L-phenylalanine degradation in Sphingomonas baiyangensis

Class: Amino-acid degradation. Proteins placed by automatic annotation (unreviewed entries).

Sub-pathway: acetoacetate and fumarate from L-phenylalanine
Step 1 of 6: phenylalanine 4-monooxygenase (EC 1.14.16.1). Genes: FBR43_02220 (A0A4U1L892)
  (6R)-L-erythro-5,6,7,8-tetrahydrobiopterin + L-phenylalanine + O2 = (4aS,6R)-4a-hydroxy-L-erythro-5,6,7,8-tetrahydrobiopterin + L-tyrosine [RHEA:20273]
Step 4 of 6: homogentisate 1,2-dioxygenase (EC 1.13.11.5). Genes: hmgA (FBR43_12010, A0A4V5PTZ5)
  homogentisate + O2 = 4-maleylacetoacetate + H(+) [RHEA:15449]
